# C5-Branched dibasic acid metabolism - Nitrosopumilus ureiphilus
KEGG pathway nue00660
Organism: Nitrosopumilus ureiphilus (Prokaryotes > Archaea > Nitrososphaerota > Nitrosopumilus)
Derived from the reference map by orthology, which does not show that the pathway is active here.
Class: Metabolism > Carbohydrate metabolism

[Isoleucine biosynthesis, pyruvate => 2-oxobutanoate (module M00535, partly present)]
Step 1: Pyruvate => (R)-2-Methylmalate. Reaction R07399. No gene is listed for this step.
Step 2: (R)-2-Methylmalate <=> 2-Methylmaleate. (R)-2-Methylmalate <=> 2-Methylmaleate + H2O (R03896, EC 4.2.1.35). Catalysed by 3-isopropylmalate/(R)-2-methylmalate dehydratase large subunit: C5F50_03070, leuC (C5F50_03080); 3-isopropylmalate/(R)-2-methylmalate dehydratase small subunit: leuD (C5F50_03075), leuD (C5F50_03085).
Step 3: 2-Methylmaleate <=> D-erythro-3-Methylmalate. 2-Methylmaleate + H2O <=> D-erythro-3-Methylmalate (R03898, EC 4.2.1.35). Catalysed by 3-isopropylmalate/(R)-2-methylmalate dehydratase large subunit: C5F50_03070, leuC; 3-isopropylmalate/(R)-2-methylmalate dehydratase small subunit: leuD.
Step 4: D-erythro-3-Methylmalate <=> 2-Oxobutanoate. 2-Oxobutanoate + CO2 + NADH + H+ <=> D-erythro-3-Methylmalate + NAD+ (R00994, EC 1.1.1.85). Catalysed by 3-isopropylmalate dehydrogenase: C5F50_08095.

[Further reactions]
- Pyruvate => (S)-2-Acetolactate. (S)-2-Acetolactate + CO2 <=> 2 Pyruvate (R00226, EC 2.2.1.6). Catalysed by acetolactate synthase I/II/III large subunit: C5F50_02755, ilvB (C5F50_08110); acetolactate synthase I/III small subunit: C5F50_08105.
- Itaconate <=> Itaconyl-CoA. ATP + Itaconate + CoA <=> ADP + Orthophosphate + Itaconyl-CoA (R02404, EC 6.2.1.5). Catalysed by succinyl-CoA synthetase alpha subunit: C5F50_08800; succinyl-CoA synthetase beta subunit: C5F50_08795.
